Organism: Cyanidioschyzon merolae
Source: MapMan bin assignment (Mercator4 X4, Ensembl Plants 39)

Protease (1):
- CYME_CMD144C (hypothetical protein)

Gamma-glutamyl (1):
- CYME_CMH040C (similar to glutamine amidotransferase class I)

Ubiquitin-specific protease (9):
CYME_CMT224C, CYME_CMT098C, CYME_CMS486C, CYME_CMR057C, CYME_CMH182C, CYME_CMP333C, CYME_CMR384C, CYME_CMC070C, CYME_CMH074C

AESP caspase-related protease separase (1):
- CYME_CMD159C (similar to separin)

Subgroup 10 (2):
CYME_CML296C CYME_CMT014C

MapMan bin: Protein degradation > peptidase families > cysteine-type peptidase activities
Identifier: 19.5.1
Parent bin: Protein degradation > peptidase families
Child terms with annotated genes: Protein degradation > peptidase families > cysteine-type peptidase activities > pyroglutamyl-peptidase-type protease (1); Protein degradation > peptidase families > cysteine-type peptidase activities > gamma-glutamyl peptidase (1); Protein degradation > peptidase families > cysteine-type peptidase activities > ubiquitin-specific protease (9); Protein degradation > peptidase families > cysteine-type peptidase activities > AESP caspase-related protease separase (1); Protein degradation > peptidase families > cysteine-type peptidase activities > PPPDE-type peptidase (2)
